Protoporphyrin-IX biosynthesis in Leptospirillum ferrooxidans C2-3

Class: Porphyrin-containing compound metabolism. Proteins placed by automatic annotation (unreviewed entries).

Sub-pathway: 5-aminolevulinate from L-glutamyl-tRNA(Glu)
Step 1 of 2: glutamyl-tRNA reductase (EC 1.2.1.70). Genes: hemA (LFE_0650, I0IM66)
  (S)-4-amino-5-oxopentanoate + tRNA(Glu) + NADP(+) = L-glutamyl-tRNA(Glu) + NADPH + H(+) [RHEA:12344]
Step 2 of 2: glutamate-1-semialdehyde 2,1-aminomutase (EC 5.4.3.8). Genes: hemL (LFE_2342, I0IRW5)
  (S)-4-amino-5-oxopentanoate = 5-aminolevulinate [RHEA:14265]

Sub-pathway: coproporphyrinogen-III from 5-aminolevulinate
Step 1 of 4: porphobilinogen synthase (EC 4.2.1.24). Genes: LFE_0646 (I0IM62)
  2 5-aminolevulinate = porphobilinogen + 2 H2O + H(+) [RHEA:24064]
Step 2 of 4: hydroxymethylbilane synthase (EC 2.5.1.61). Genes: hemC (LFE_0649, I0IM65)
  4 porphobilinogen + H2O = hydroxymethylbilane + 4 NH4(+) [RHEA:13185]
Step 4 of 4: uroporphyrinogen decarboxylase (EC 4.1.1.37). Genes: hemE (LFE_1749, I0IQ79)
  uroporphyrinogen III + 4 H(+) = coproporphyrinogen III + 4 CO2 [RHEA:19865]

Sub-pathway: protoporphyrinogen-IX from coproporphyrinogen-III (AdoMet route)
Step 1 of 1: coproporphyrinogen dehydrogenase (EC 1.3.98.3). Genes: LFE_1748 (I0IQ78)
  coproporphyrinogen III + 2 S-adenosyl-L-methionine = protoporphyrinogen IX + 2 5'-deoxyadenosine + 2 L-methionine + 2 CO2 [RHEA:15425]
